Tetrahydrofolate biosynthesis in Planctopirus ephydatiae

Class: Cofactor biosynthesis. Proteins placed by automatic annotation (unreviewed entries).

Sub-pathway: 7,8-dihydrofolate from 2-amino-4-hydroxy-6-hydroxymethyl-7,8-dihydropteridine diphosphate and 4-aminobenzoate
Step 1 of 2: dihydropteroate synthase (EC 2.5.1.15). Genes: folP (Spb1_27480, A0A518GQB5)
  (7,8-dihydropterin-6-yl)methyl diphosphate + 4-aminobenzoate = 7,8-dihydropteroate + diphosphate [RHEA:19949]

Not placed at a step:
Other members. Genes: folK (Spb1_15490, A0A518GM48)
